MapMan bin: RNA processing > RNA modification > tRNA maturation > tRNA methylation > tRNA cytidine-methyltransferase (TRM140)
Species: Zea mays
Database: MapMan bin assignment (MapMan store resource 537)
Identifier: 16.2.4.12.13
Parent bin: RNA processing > RNA modification > tRNA maturation > tRNA methylation

Genes assigned to this bin (1):
- LOC100272349 (uncharacterized LOC100272349)
